AMP biosynthesis via de novo pathway in Mesoplasma melaleucae

Class: Purine metabolism. Proteins placed by automatic annotation (unreviewed entries).

Sub-pathway: AMP from IMP
Step 1 of 2: adenylosuccinate synthase (EC 6.3.4.4). Genes: purA (EMELA_v1c00980, A0A2K8NYG2)
  IMP + L-aspartate + GTP = N(6)-(1,2-dicarboxyethyl)-AMP + GDP + phosphate + 2 H(+) [RHEA:15753]
Step 2 of 2: adenylosuccinate lyase (EC 4.3.2.2). Genes: purB (EMELA_v1c00990, A0A2K8NVA0)
  (2S)-2-[5-amino-1-(5-phospho-beta-D-ribosyl)imidazole-4-carboxamido]succinate = 5-amino-1-(5-phospho-beta-D-ribosyl)imidazole-4-carboxamide + fumarate [RHEA:23920]
  N(6)-(1,2-dicarboxyethyl)-AMP = fumarate + AMP [RHEA:16853]
